Pathway: Arginine and proline metabolism - Pipistrellus kuhlii (Kuhl's pipistrelle)
KEGG pathway pkl00330
Organism: Pipistrellus kuhlii (Kuhl's pipistrelle) (Eukaryotes > Animals > Mammals > Chiroptera)
Derived from the reference map by orthology, which does not show that the pathway is active here.
Class: Metabolism > Amino acid metabolism

[Proline metabolism (module M00972, complete in this genome)]
1) L-Ornithine <=> L-Glutamate 5-semialdehyde. L-Ornithine + 2-Oxoglutarate <=> L-Glutamate 5-semialdehyde + L-Glutamate (R00667, EC 2.6.1.13). Catalysed by ornithine--oxo-acid transaminase: OAT (118719606).
2) L-Glutamate 5-semialdehyde <=> (S)-1-Pyrroline-5-carboxylate. L-Glutamate 5-semialdehyde <=> (S)-1-Pyrroline-5-carboxylate + H2O (R03314). Non-enzymatic.
3) (S)-1-Pyrroline-5-carboxylate <=> L-Proline. L-Proline + NAD+ <=> (S)-1-Pyrroline-5-carboxylate + NADH + H+ (R01248, EC 1.5.1.2). Catalysed by pyrroline-5-carboxylate reductase: PYCR1 (118704535), PYCR2 (118727637). Alternatively: L-Proline + NADP+ <=> (S)-1-Pyrroline-5-carboxylate + NADPH + H+ (R01251, EC 1.5.1.2). Catalysed by pyrroline-5-carboxylate reductase: PYCR1, PYCR2.
4) L-Proline => (S)-1-Pyrroline-5-carboxylate. L-Proline + Quinone <=> (S)-1-Pyrroline-5-carboxylate + Hydroquinone (R01253, EC 1.5.5.2). Catalysed by proline dehydrogenase: 118725362.

[Creatine pathway (module M00047, complete in this genome)]
1) L-Arginine <=> Guanidinoacetate. L-Arginine + Glycine <=> L-Ornithine + Guanidinoacetate (R00565, EC 2.1.4.1). Catalysed by glycine amidinotransferase: GATM (118722026).
2) Guanidinoacetate => Creatine. S-Adenosyl-L-methionine + Guanidinoacetate <=> S-Adenosyl-L-homocysteine + Creatine (R01883, EC 2.1.1.2). Catalysed by guanidinoacetate N-methyltransferase: GAMT (118711785).
3) Creatine => Phosphocreatine. ATP + Creatine <=> ADP + Phosphocreatine (R01881, EC 2.7.3.2). Catalysed by creatine kinase: CKMT2 (118703546), CKB (118715877), CKMT1A (118722633); creatine kinase M-type: CKM (118706828).
4) Phosphocreatine => Creatinine. Phosphocreatine <=> Creatinine + Orthophosphate (R07420). Non-enzymatic.

[Proline biosynthesis, glutamate => proline (module M00015, complete in this genome)]
1) L-Glutamate => L-Glutamyl 5-phosphate. ATP + L-Glutamate <=> ADP + L-Glutamyl 5-phosphate (R00239, EC 2.7.2.11). Catalysed by delta-1-pyrroline-5-carboxylate synthetase: ALDH18A1 (118719326).
2) L-Glutamyl 5-phosphate => L-Glutamate 5-semialdehyde. L-Glutamate 5-semialdehyde + Orthophosphate + NADP+ <=> L-Glutamyl 5-phosphate + NADPH + H+ (R03313, EC 1.2.1.41). Catalysed by delta-1-pyrroline-5-carboxylate synthetase: ALDH18A1.
3) L-Glutamate 5-semialdehyde <=> (S)-1-Pyrroline-5-carboxylate. L-Glutamate 5-semialdehyde <=> (S)-1-Pyrroline-5-carboxylate + H2O (R03314). Non-enzymatic.
4) (S)-1-Pyrroline-5-carboxylate <=> L-Proline. Reaction R01251 (PYCR1, PYCR2), as in step 3 of module M00972.

[Polyamine biosynthesis, arginine => ornithine => putrescine (module M00134, complete in this genome)]
1) L-Arginine => L-Ornithine. L-Arginine + H2O <=> L-Ornithine + Urea (R00551, EC 3.5.3.1). Catalysed by arginase: ARG1 (118705142), ARG2 (118716356).
2) L-Ornithine => Putrescine. L-Ornithine <=> Putrescine + CO2 (R00670, EC 4.1.1.17). Catalysed by ornithine decarboxylase: ODC1 (118715945), 118723139, 118723172, 118723175.

[GABA biosynthesis, eukaryotes, putrescine => GABA (module M00135, complete in this genome)]
1) Putrescine => N-Acetylputrescine. Reaction R01156. No gene is listed for this step.
2) N-Acetylputrescine => N4-Acetylaminobutanal. N-Acetylputrescine + H2O + Oxygen <=> N4-Acetylaminobutanal + Ammonia + Hydrogen peroxide (R04025, EC 1.4.3.4). Catalysed by monoamine oxidase: MAOA (118731732), MAOB (118731742).
3) N4-Acetylaminobutanal => 4-Acetamidobutanoate. N4-Acetylaminobutanal + NAD+ + H2O <=> 4-Acetamidobutanoate + NADH + H+ (R05050, EC 1.2.1.3). Catalysed by aldehyde dehydrogenase (NAD+): ALDH16A1 (118712187), 118715078, ALDH1B1 (118716297), ALDH2 (118725462), ALDH3A2 (118726827); aldehyde dehydrogenase family 9 member A1: ALDH9A1 (118721740); aldehyde dehydrogenase family 7 member A1: ALDH7A1 (118702745).
4) 4-Acetamidobutanoate => 4-Aminobutanoate. Reaction R01987. No gene is listed for this step.

[Polyamine biosynthesis, arginine => agmatine => putrescine => spermidine (module M00133, partly present)]
1) L-Arginine => Agmatine. L-Arginine <=> Agmatine + CO2 (R00566, EC 4.1.1.19). Catalysed by arginine decarboxylase: AZIN2 (118723183).
2) Agmatine => Putrescine. Reaction R01157. No gene is listed for this step.
3) New starting compound: S-Adenosyl-L-methionine => S-Adenosylmethioninamine. S-Adenosyl-L-methionine + H+ <=> S-Adenosylmethioninamine + CO2 (R00178, EC 4.1.1.50). Catalysed by S-adenosylmethionine decarboxylase: AMD1 (118705624).
4) S-Adenosylmethioninamine + Putrescine => Spermidine. S-Adenosylmethioninamine + Putrescine <=> 5'-Methylthioadenosine + Spermidine (R01920, EC 2.5.1.16). Catalysed by spermidine synthase: SRM (118732059).

[Further reactions]
  L-Glutamate 5-semialdehyde => L-Glutamate. L-Glutamate 5-semialdehyde + NADP+ + H2O <=> L-Glutamate + NADPH + H+ (R13148, EC 1.2.1.88). Catalysed by 1-pyrroline-5-carboxylate dehydrogenase: ALDH4A1 (118722462).
  L-Arginine => N(omega)-Hydroxyarginine. L-Arginine + Oxygen + NADPH + H+ <=> N(omega)-Hydroxyarginine + NADP+ + H2O (R00558, EC 1.14.13.39). Catalysed by nitric-oxide synthase, brain: NOS1 (118725282); nitric-oxide synthase, inducible: NOS2 (118702516); nitric-oxide synthase, endothelial: NOS3 (118704763).
  N(omega)-Hydroxyarginine => Nitric oxide. NADPH + 2 N(omega)-Hydroxyarginine + 2 Oxygen + H+ <=> NADP+ + 2 Nitric oxide + 2 L-Citrulline + 2 H2O (R00111, EC 1.14.13.39). Catalysed by nitric-oxide synthase, brain: NOS1; nitric-oxide synthase, inducible: NOS2; nitric-oxide synthase, endothelial: NOS3.
  4-Guanidinobutanoate <=> 4-Aminobutanoate. 4-Guanidinobutanoate + H2O <=> 4-Aminobutanoate + Urea (R01990, EC 3.5.3.7). Catalysed by taurocyamine/4-guanidinobutanoate/3-guanidinopropanoate hydrolase: AGMAT (118723546).
  4-Aminobutanoate => 4-Guanidinobutanoate. L-Arginine + 4-Aminobutanoate <=> L-Ornithine + 4-Guanidinobutanoate (R01989, EC 2.1.4.1). Catalysed by glycine amidinotransferase: GATM.
  4-Aminobutanoate <=> Homocarnosine. ATP + L-Histidine + 4-Aminobutanoate <=> ADP + Orthophosphate + Homocarnosine (R01991, EC 6.3.2.11). Catalysed by carnosine synthase: CARNS1 (118706963).
  4-Aminobutanoate => Homocarnosine. Homocarnosine + H2O <=> 4-Aminobutanoate + L-Histidine (R01992, EC 3.4.13.18, 3.4.13.20). Catalysed by beta-Ala-His dipeptidase: CNDP1 (118707691); cytosolic nonspecific dipeptidase: CNDP2 (118707692).
  Putrescine => 4-Aminobutyraldehyde. Putrescine + Oxygen + H2O <=> 4-Aminobutyraldehyde + Ammonia + Hydrogen peroxide (R01151, EC 1.4.3.22). Catalysed by diamine oxidase: 118704793, 118704794.
  4-Aminobutyraldehyde => 4-Aminobutanoate. 4-Aminobutyraldehyde + NADP+ + H2O <=> 4-Aminobutanoate + NADPH + H+ (R01986, EC 1.2.1.3). Catalysed by aldehyde dehydrogenase (NAD+): ALDH16A1, 118715078, ALDH1B1, ALDH2, ALDH3A2; aldehyde dehydrogenase family 9 member A1: ALDH9A1; aldehyde dehydrogenase family 7 member A1: ALDH7A1.
  4-Aminobutyraldehyde => 4-Aminobutanoate. 4-Aminobutyraldehyde + NAD+ + H2O <=> 4-Aminobutanoate + NADH + H+ (R02549, EC 1.2.1.3). Catalysed by aldehyde dehydrogenase (NAD+): ALDH16A1, 118715078, ALDH1B1, ALDH2, ALDH3A2; aldehyde dehydrogenase family 9 member A1: ALDH9A1; aldehyde dehydrogenase family 7 member A1: ALDH7A1.
  Putrescine => N-Acetylputrescine. Acetyl-CoA + Putrescine <=> CoA + N-Acetylputrescine (R01154, EC 2.3.1.57). Catalysed by diamine N-acetyltransferase: SAT1 (118719829), SAT2 (118726807).
  S-Adenosylmethioninamine + Spermidine => Spermine. S-Adenosylmethioninamine + Spermidine <=> 5'-Methylthioadenosine + Spermine (R02869, EC 2.5.1.22). Catalysed by spermine synthase: SMS (118719888), 118723672.
  Spermine => Spermidine. Spermine + Oxygen + H2O <=> Spermidine + 3-Aminopropanal + Hydrogen peroxide (R09076, EC 1.5.3.16). Catalysed by spermine oxidase: SMOX (118707732).
  L-Glutamate 5-semialdehyde => L-Glutamate. L-Glutamate 5-semialdehyde + NAD+ + H2O <=> L-Glutamate + NADH + H+ (R00245, EC 1.2.1.88). Catalysed by 1-pyrroline-5-carboxylate dehydrogenase: ALDH4A1.
  (S)-1-Pyrroline-5-carboxylate => L-Glutamate. (S)-1-Pyrroline-5-carboxylate + NAD+ + 2 H2O <=> L-Glutamate + NADH + H+ (R00707, EC 1.2.1.88). Catalysed by 1-pyrroline-5-carboxylate dehydrogenase: ALDH4A1.
  L-Proline => Hydroxyproline. L-Proline + 2-Oxoglutarate + Oxygen <=> Hydroxyproline + Succinate + CO2 (R01252, EC 1.14.11.2). Catalysed by prolyl 4-hydroxylase: P4HA2 (118711044), P4HA3 (118712739), P4HA1 (118718861).
  Hydroxyproline => L-1-Pyrroline-3-hydroxy-5-carboxylate. Hydroxyproline + Quinone <=> L-1-Pyrroline-3-hydroxy-5-carboxylate + Hydroquinone (R03295, EC 1.5.5.3). Catalysed by hydroxyproline dehydrogenase: PRODH2 (118720660).
  L-1-Pyrroline-3-hydroxy-5-carboxylate => Hydroxyproline. Hydroxyproline + NAD+ <=> L-1-Pyrroline-3-hydroxy-5-carboxylate + NADH + H+ (R03291, EC 1.5.1.2). Catalysed by pyrroline-5-carboxylate reductase: PYCR1, PYCR2.
  L-1-Pyrroline-3-hydroxy-5-carboxylate => Hydroxyproline. Hydroxyproline + NADP+ <=> L-1-Pyrroline-3-hydroxy-5-carboxylate + NADPH + H+ (R03293, EC 1.5.1.2). Catalysed by pyrroline-5-carboxylate reductase: PYCR1, PYCR2.
  L-4-Hydroxyglutamate semialdehyde => L-erythro-4-Hydroxyglutamate. L-erythro-4-Hydroxyglutamate + NADH + H+ <=> L-4-Hydroxyglutamate semialdehyde + NAD+ + H2O (R05051, EC 1.2.1.88). Catalysed by 1-pyrroline-5-carboxylate dehydrogenase: ALDH4A1.
  L-erythro-4-Hydroxyglutamate => (4R)-4-Hydroxy-2-oxoglutarate. L-erythro-4-Hydroxyglutamate + 2-Oxoglutarate <=> (4R)-4-Hydroxy-2-oxoglutarate + L-Glutamate (R05052, EC 2.6.1.1). Catalysed by aspartate aminotransferase, cytoplasmic: GOT1 (118719389), GOT1L1 (118729716); aspartate aminotransferase, mitochondrial: GOT2 (118720406).
  (4R)-4-Hydroxy-2-oxoglutarate => Glyoxylate + Pyruvate. (4R)-4-Hydroxy-2-oxoglutarate <=> Pyruvate + Glyoxylate (R00471, EC 4.1.3.16). Catalysed by 4-hydroxy-2-oxoglutarate aldolase: HOGA1 (118719357).
  L-1-Pyrroline-3-hydroxy-5-carboxylate => L-erythro-4-Hydroxyglutamate. L-1-Pyrroline-3-hydroxy-5-carboxylate + NAD+ + 2 H2O <=> L-erythro-4-Hydroxyglutamate + NADH + H+ (R04444, EC 1.2.1.88). Catalysed by 1-pyrroline-5-carboxylate dehydrogenase: ALDH4A1.
  L-1-Pyrroline-3-hydroxy-5-carboxylate => L-erythro-4-Hydroxyglutamate. L-1-Pyrroline-3-hydroxy-5-carboxylate + NADP+ + 2 H2O <=> L-erythro-4-Hydroxyglutamate + NADPH + H+ (R04445, EC 1.2.1.88). Catalysed by 1-pyrroline-5-carboxylate dehydrogenase: ALDH4A1.
  D-Proline => 1-Pyrroline-2-carboxylate. D-Proline + Oxygen <=> 1-Pyrroline-2-carboxylate + Hydrogen peroxide (R02894, EC 1.4.3.3). Catalysed by D-amino-acid oxidase: DAO (118725222).
  Peptide => L-Proline. Peptide + H2O <=> L-Proline + Peptide (R00135, EC 3.4.11.5). Catalysed by cytosol aminopeptidase: LAP3 (118708629), 118729503.
  trans-3-Hydroxy-L-proline => 1-Pyrroline-2-carboxylate. trans-3-Hydroxy-L-proline <=> 1-Pyrroline-2-carboxylate + H2O (R04374, EC 4.2.1.77). Catalysed by trans-L-3-hydroxyproline dehydratase: L3HYPDH (118717232).

[Modules complete in this genome]
  Polyamine biosynthesis, arginine => ornithine => putrescine (M00134)
  GABA biosynthesis, eukaryotes, putrescine => GABA (M00135)
  Creatine pathway (M00047)
  Proline biosynthesis, glutamate => proline (M00015)
  Proline degradation, proline => glutamate (M00970)
  Proline metabolism (M00972)
